AGORA2 Ruminococcus torques L2 14: Lysine metabolism
Organism: Ruminococcus torques L2 14
9 reactions and 10 genes.

1. 4-hydroxy-tetrahydrodipicolinate synthase
   L-Aspartate 4-semialdehyde + Pyruvate <-> 4-hydroxy-tetrahydrodipicolinate + H2O + H+  (cytosol)
   Genes: 657313.3.539.peg

2. 4-hydroxy-tetrahydrodipicolinate reductase
   4-hydroxy-tetrahydrodipicolinate + H+ + NADH <-> H2O + NAD+ + 2,3,4,5-Tetrahydrodipicolinate  (cytosol)
   Genes: 657313.3.2438.peg

3. L,L-diaminopimelate aminotransferase, EC 2.6.1.83
   LL-2,6-Diaminoheptanedioate + 2-Oxoglutarate <-> L-glutamate + H2O + H+ + 2,3,4,5-Tetrahydrodipicolinate  (cytosol)
   Genes: 657313.3.peg.258

4. N-acetyl-L,L-diaminopimelate deacetylase, EC 3.5.1.47
   H2O + N6-Acetyl-LL-2,6-diaminoheptanedioate <-> LL-2,6-Diaminoheptanedioate + Acetate  (cytosol)
   Genes: 657313.3.2836_17.peg

5. diaminopimelate epimerase, EC 5.1.1.7
   LL-2,6-Diaminoheptanedioate <-> meso-2,6-Diaminoheptanedioate  (cytosol)
   Genes: 657313.3.2482.peg

6. dihydrodipicolinate synthase, EC 4.3.3.7
   L-Aspartate 4-semialdehyde + Pyruvate -> 2,3-Dihydrodipicolinate + 2 H2O + H+  (cytosol)
   Genes: 657313.3.peg.539

7. dihydrodipicolinate reductase (NADPH), EC 1.3.1.26
   2,3-Dihydrodipicolinate + H+ + NADPH -> NADP+ + 2,3,4,5-Tetrahydrodipicolinate  (cytosol)
   Genes: 657313.3.peg.2438

8. L-2-Amino-6-oxopimelate conversion to 2,3,4,5-Tetrahydrodipicolinate (spontaneous)
   L-2-Amino-6-oxopimelate -> H2O + H+ + 2,3,4,5-Tetrahydrodipicolinate  (cytosol)
   Genes: 657313.3.258_12.peg

9. lysine decarboxylase, EC 4.1.1.18
   H+ + L-lysine -> 1,5-Diaminopentane + CO2  (cytosol)
   Genes: 657313.3.peg.2258 or 657313.3.peg.517